Pathway: Lysine biosynthesis - Chitinophaga caeni
KEGG pathway cbae00300
Organism: Chitinophaga caeni (Prokaryotes > Bacteria > Bacteroidota > Chitinophaga)
Projected from a reference pathway through KEGG orthologs, so not all of it need apply to this organism.
Class: Metabolism > Amino acid metabolism

Lysine biosynthesis, DAP aminotransferase pathway, aspartate => lysine (module M00527, complete in this genome):
(1) L-Aspartate => 4-Phospho-L-aspartate. ATP + L-Aspartate <=> ADP + 4-Phospho-L-aspartate (R00480, EC 2.7.2.4). Catalysed by aspartate kinase: COR50_00705, COR50_15730; bifunctional aspartokinase / homoserine dehydrogenase 1: COR50_15810.
(2) 4-Phospho-L-aspartate => L-Aspartate 4-semialdehyde. L-Aspartate 4-semialdehyde + Orthophosphate + NADP+ <=> 4-Phospho-L-aspartate + NADPH + H+ (R02291, EC 1.2.1.11). Catalysed by aspartate-semialdehyde dehydrogenase: COR50_03925.
(3) L-Aspartate 4-semialdehyde => (2S,4S)-4-Hydroxy-2,3,4,5-tetrahydrodipicolinate. L-Aspartate 4-semialdehyde + Pyruvate <=> (2S,4S)-4-Hydroxy-2,3,4,5-tetrahydrodipicolinate + H2O (R10147, EC 4.3.3.7). Catalysed by 4-hydroxy-tetrahydrodipicolinate synthase: COR50_00395, COR50_17215.
(4) (2S,4S)-4-Hydroxy-2,3,4,5-tetrahydrodipicolinate => 2,3,4,5-Tetrahydrodipicolinate. 2,3,4,5-Tetrahydrodipicolinate + NAD+ + H2O <=> (2S,4S)-4-Hydroxy-2,3,4,5-tetrahydrodipicolinate + NADH + H+ (R04198, EC 1.17.1.8). Catalysed by 4-hydroxy-tetrahydrodipicolinate reductase: dapB (COR50_12430). Alternatively: 2,3,4,5-Tetrahydrodipicolinate + NADP+ + H2O <=> (2S,4S)-4-Hydroxy-2,3,4,5-tetrahydrodipicolinate + NADPH + H+ (R04199, EC 1.17.1.8). Catalysed by 4-hydroxy-tetrahydrodipicolinate reductase: dapB.
(5) 2,3,4,5-Tetrahydrodipicolinate <=> LL-2,6-Diaminoheptanedioate. LL-2,6-Diaminoheptanedioate + 2-Oxoglutarate <=> 2,3,4,5-Tetrahydrodipicolinate + L-Glutamate + H2O (R07613, EC 2.6.1.83). Catalysed by LL-diaminopimelate aminotransferase: COR50_11070.
(6) LL-2,6-Diaminoheptanedioate <=> meso-2,6-Diaminoheptanedioate (R02735, EC 5.1.1.7). Catalysed by diaminopimelate epimerase: COR50_18550.
(7) meso-2,6-Diaminoheptanedioate => L-Lysine. meso-2,6-Diaminoheptanedioate <=> L-Lysine + CO2 (R00451, EC 4.1.1.20). Catalysed by diaminopimelate decarboxylase: lysA (COR50_08230).

Lysine biosynthesis, succinyl-DAP pathway, aspartate => lysine (module M00016, partly present):
(1) L-Aspartate => 4-Phospho-L-aspartate. Reaction R00480 (COR50_00705, COR50_15730, COR50_15810), as in step 1 of module M00527.
(2) 4-Phospho-L-aspartate => L-Aspartate 4-semialdehyde. Reaction R02291 (COR50_03925), as in step 2 of module M00527.
(3) L-Aspartate 4-semialdehyde => (2S,4S)-4-Hydroxy-2,3,4,5-tetrahydrodipicolinate. Reaction R10147 (COR50_00395, COR50_17215), as in step 3 of module M00527.
(4) (2S,4S)-4-Hydroxy-2,3,4,5-tetrahydrodipicolinate => 2,3,4,5-Tetrahydrodipicolinate. Reaction R04198 (dapB), as in step 4 of module M00527. Alternatively: Reaction R04199 (dapB), as in step 4 of module M00527.
(5) 2,3,4,5-Tetrahydrodipicolinate => N-Succinyl-2-L-amino-6-oxoheptanedioate. Succinyl-CoA + 2,3,4,5-Tetrahydrodipicolinate + H2O <=> CoA + N-Succinyl-2-L-amino-6-oxoheptanedioate (R04365, EC 2.3.1.117). Catalysed by 2,3,4,5-tetrahydropyridine-2,6-dicarboxylate N-succinyltransferase: COR50_13230.
(6) N-Succinyl-2-L-amino-6-oxoheptanedioate <=> N-Succinyl-LL-2,6-diaminoheptanedioate. N-Succinyl-LL-2,6-diaminoheptanedioate + 2-Oxoglutarate <=> N-Succinyl-2-L-amino-6-oxoheptanedioate + L-Glutamate (R04475, EC 2.6.1.17). Catalysed by acetylornithine/N-succinyldiaminopimelate aminotransferase: COR50_21490.
(7) N-Succinyl-LL-2,6-diaminoheptanedioate => LL-2,6-Diaminoheptanedioate. Reaction R02734. No gene is listed for this step.
(8) LL-2,6-Diaminoheptanedioate <=> meso-2,6-Diaminoheptanedioate. Reaction R02735 (COR50_18550), as in step 6 of module M00527.
(9) meso-2,6-Diaminoheptanedioate => L-Lysine. Reaction R00451 (lysA), as in step 7 of module M00527.

Further reactions:
* meso-2,6-Diaminoheptanedioate => UDP-N-acetylmuramoyl-L-alanyl-gamma-D-glutamyl-meso-2,6-diaminopimelate. ATP + UDP-N-acetylmuramoyl-L-alanyl-D-glutamate + meso-2,6-Diaminoheptanedioate <=> ADP + Orthophosphate + UDP-N-acetylmuramoyl-L-alanyl-gamma-D-glutamyl-meso-2,6-diaminopimelate (R02788, EC 6.3.2.13). Catalysed by UDP-N-acetylmuramoyl-L-alanyl-D-glutamate--2,6-diaminopimelate ligase: COR50_08910.
* UDP-N-acetylmuramoyl-L-alanyl-gamma-D-glutamyl-meso-2,6-diaminopimelate => UDP-N-acetylmuramoyl-L-alanyl-D-glutamyl-6-carboxy-L-lysyl-D-alanyl-D-alanine. ATP + UDP-N-acetylmuramoyl-L-alanyl-gamma-D-glutamyl-meso-2,6-diaminopimelate + D-Alanyl-D-alanine <=> ADP + Orthophosphate + UDP-N-acetylmuramoyl-L-alanyl-D-glutamyl-6-carboxy-L-lysyl-D-alanyl-D-alanine (R04617, EC 6.3.2.10). Catalysed by Alr-MurF fusion protein: COR50_07470; UDP-N-acetylmuramoyl-tripeptide--D-alanyl-D-alanine ligase: COR50_07500.
* L-Homoserine <=> L-Aspartate 4-semialdehyde. L-Homoserine + NAD+ <=> L-Aspartate 4-semialdehyde + NADH + H+ (R01773, EC 1.1.1.3). Catalysed by homoserine dehydrogenase: COR50_21250; bifunctional aspartokinase / homoserine dehydrogenase 1: COR50_15810.
* L-Homoserine <=> L-Aspartate 4-semialdehyde. L-Homoserine + NADP+ <=> L-Aspartate 4-semialdehyde + NADPH + H+ (R01775, EC 1.1.1.3). Catalysed by homoserine dehydrogenase: COR50_21250; bifunctional aspartokinase / homoserine dehydrogenase 1: COR50_15810.

Compounds on the reference map, across all species:
Acetyl-CoA; 2-Oxoglutarate; L-Lysine; L-Aspartate; L-Homoserine; 2-Oxoadipate; L-Aspartate 4-semialdehyde; N6-(L-1,3-Dicarboxypropyl)-L-lysine; LL-2,6-Diaminoheptanedioate; meso-2,6-Diaminoheptanedioate; L-2-Aminoadipate; (R)-2-Hydroxybutane-1,2,4-tricarboxylate; 4-Phospho-L-aspartate; L-2-Amino-6-oxoheptanedioate; 2,3,4,5-Tetrahydrodipicolinate; (Z)-But-1-ene-1,2,4-tricarboxylate; L-2-Aminoadipate 6-semialdehyde; N6-Acetyl-LL-2,6-diaminoheptanedioate; N-Succinyl-LL-2,6-diaminoheptanedioate; N-Succinyl-2-L-amino-6-oxoheptanedioate; UDP-N-acetylmuramoyl-L-alanyl-gamma-D-glutamyl-meso-2,6-diaminopimelate; UDP-N-acetylmuramoyl-L-alanyl-D-glutamyl-6-carboxy-L-lysyl-D-alanyl-D-alanine; alpha-Aminoadipoyl-S-acyl enzyme; N-Acetyl-L-2-amino-6-oxopimelate; L-2-Aminoadipate adenylate; Homoisocitrate; L-Pyrrolysine; LysW-gamma-L-alpha-aminoadipate; LysW-gamma-L-alpha-aminoadipyl 6-phosphate; LysW-gamma-L-alpha-aminoadipate 6-semialdehyde; LysW-gamma-L-lysine; (2S,4S)-4-Hydroxy-2,3,4,5-tetrahydrodipicolinate; (2R,3R)-3-Methylornithine; (2R,3R)-3-Methylornithinyl-N6-lysine; (2R,3R)-3-Methylglutamyl-5-semialdehyde-N6-lysine

Modules complete in this genome:
* Lysine biosynthesis, DAP aminotransferase pathway, aspartate => lysine (M00527)

Related pathways:
* Glycolysis / Gluconeogenesis; Citrate cycle (TCA cycle); Alanine, aspartate and glutamate metabolism; Glycine, serine and threonine metabolism; Lysine degradation; Peptidoglycan biosynthesis; Pyruvate metabolism
